Folate biosynthesis - Panthera tigris altaica (Amur tiger)
KEGG pathway ptg00790
Organism: Panthera tigris altaica (Amur tiger) (Eukaryotes > Animals > Mammals > Carnivora)
Projected from a reference pathway through KEGG orthologs, so not all of it need apply to this organism.
Class: Metabolism > Metabolism of cofactors and vitamins

Tetrahydrobiopterin biosynthesis, GTP => BH4 (module M00842, complete in this genome)
(1) GTP => Formamidopyrimidine nucleoside triphosphate. GTP + H2O <=> Formamidopyrimidine nucleoside triphosphate (R00428, EC 3.5.4.16). Catalysed by GTP cyclohydrolase IA: GCH1 (102972742).
(2) Formamidopyrimidine nucleoside triphosphate => 2,5-Diaminopyrimidine nucleoside triphosphate. Formamidopyrimidine nucleoside triphosphate + H2O <=> 2,5-Diaminopyrimidine nucleoside triphosphate + Formate (R05046, EC 3.5.4.16). Catalysed by GTP cyclohydrolase IA: GCH1.
(3) 2,5-Diaminopyrimidine nucleoside triphosphate <=> 2,5-Diamino-6-(5'-triphosphoryl-3',4'-trihydroxy-2'-oxopentyl)-amino-4-oxopyrimidine (R05048, EC 3.5.4.16). Catalysed by GTP cyclohydrolase IA: GCH1.
(4) 2,5-Diamino-6-(5'-triphosphoryl-3',4'-trihydroxy-2'-oxopentyl)-amino-4-oxopyrimidine => 7,8-Dihydroneopterin 3'-triphosphate. 7,8-Dihydroneopterin 3'-triphosphate + H2O <=> 2,5-Diamino-6-(5'-triphosphoryl-3',4'-trihydroxy-2'-oxopentyl)-amino-4-oxopyrimidine (R04639, EC 3.5.4.16). Catalysed by GTP cyclohydrolase IA: GCH1.
(5) 7,8-Dihydroneopterin 3'-triphosphate => 6-Pyruvoyltetrahydropterin. 7,8-Dihydroneopterin 3'-triphosphate <=> 6-Pyruvoyltetrahydropterin + Triphosphate (R04286, EC 4.2.3.12). Catalysed by 6-pyruvoyltetrahydropterin/6-carboxytetrahydropterin synthase: PTS (102961251).
(6) 6-Pyruvoyltetrahydropterin => Tetrahydrobiopterin. Tetrahydrobiopterin + 2 NADP+ <=> 6-Pyruvoyltetrahydropterin + 2 NADPH + 2 H+ (R08208, EC 1.1.1.153). Catalysed by sepiapterin reductase: SPR (102959674).

Molybdenum cofactor biosynthesis, GTP => molybdenum cofactor (module M00880, complete in this genome)
(1) GTP => (8S)-3',8-Cyclo-7,8-dihydroguanosine 5'-triphosphate. GTP + S-Adenosyl-L-methionine + Reduced acceptor <=> (8S)-3',8-Cyclo-7,8-dihydroguanosine 5'-triphosphate + 5'-Deoxyadenosine + L-Methionine + Acceptor (R09394, EC 4.1.99.22). Catalysed by GTP 3',8-cyclase / cyclic pyranopterin monophosphate synthase: MOCS1 (102964144).
(2) (8S)-3',8-Cyclo-7,8-dihydroguanosine 5'-triphosphate => Precursor Z. (8S)-3',8-Cyclo-7,8-dihydroguanosine 5'-triphosphate + H2O <=> Precursor Z + Diphosphate (R11372, EC 4.6.1.17). Catalysed by GTP 3',8-cyclase / cyclic pyranopterin monophosphate synthase: MOCS1.
(3) Precursor Z => Molybdopterin. Precursor Z + 2 Thiocarboxy-[sulfur-carrier protein] <=> Molybdopterin + 2 Sulfur-carrier protein (R09395, EC 2.8.1.12). Catalysed by molybdopterin synthase catalytic subunit: MOCS2 (102955204).
(4) Molybdopterin => Adenylated molybdopterin. ATP + Molybdopterin <=> Diphosphate + Adenylated molybdopterin (R09726, EC 2.7.7.75). Catalysed by gephyrin: GPHN (102963903).
(5) Adenylated molybdopterin => Molybdoenzyme molybdenum cofactor. Adenylated molybdopterin + Molybdate <=> Molybdoenzyme molybdenum cofactor + AMP + H2O (R09735, EC 2.10.1.1). Catalysed by gephyrin: GPHN.

Tetrahydrofolate biosynthesis, GTP => THF (module M00126, partly present)
(1) GTP => Formamidopyrimidine nucleoside triphosphate. Reaction R00428 (GCH1), as in step 1 of module M00842.
(2) Formamidopyrimidine nucleoside triphosphate => 2,5-Diaminopyrimidine nucleoside triphosphate. Reaction R05046 (GCH1), as in step 2 of module M00842.
(3) 2,5-Diaminopyrimidine nucleoside triphosphate => 2,5-Diamino-6-(5'-triphosphoryl-3',4'-trihydroxy-2'-oxopentyl)-amino-4-oxopyrimidine. Reaction R05048 (GCH1), as in step 3 of module M00842.
(4) 2,5-Diamino-6-(5'-triphosphoryl-3',4'-trihydroxy-2'-oxopentyl)-amino-4-oxopyrimidine => 7,8-Dihydroneopterin 3'-triphosphate. Reaction R04639 (GCH1), as in step 4 of module M00842.
(5) 7,8-Dihydroneopterin 3'-triphosphate => Dihydroneopterin phosphate. Reaction R04638. No gene is listed for this step.
(6) Dihydroneopterin phosphate => 7,8-Dihydroneopterin. Reaction R04621. No gene is listed for this step.
* Alternative to steps 5-6: 7,8-Dihydroneopterin 3'-triphosphate => 7,8-Dihydroneopterin. 7,8-Dihydroneopterin 3'-triphosphate + 3 H2O <=> 7,8-Dihydroneopterin + 3 Orthophosphate (R04620, EC 3.1.3.1). Catalysed by alkaline phosphatase: ALPL (102951501), ALPI (102970526).
(7) 7,8-Dihydroneopterin => 6-(Hydroxymethyl)-7,8-dihydropterin. Reaction R03504. No gene is listed for this step.
(8) 6-(Hydroxymethyl)-7,8-dihydropterin => 6-Hydroxymethyl-7,8-dihydropterin diphosphate. Reaction R03503. No gene is listed for this step.
(9) From the product of step 7: 6-(Hydroxymethyl)-7,8-dihydropterin => Dihydropteroate. Reaction R03066. No gene is listed for this step.
(10) From the product of step 8: 6-Hydroxymethyl-7,8-dihydropterin diphosphate => Dihydropteroate. Reaction R03067. No gene is listed for this step.
(11) Dihydropteroate => Dihydrofolate. ATP + Dihydropteroate + L-Glutamate <=> ADP + Orthophosphate + Dihydrofolate (R02237, EC 6.3.2.17). Catalysed by folylpolyglutamate synthase: FPGS (102953172).
(12) Dihydrofolate <=> Tetrahydrofolate. Tetrahydrofolate + NAD+ <=> Dihydrofolate + NADH + H+ (R00936, EC 1.5.1.3). Catalysed by dihydrofolate reductase: DHFR (102951363). Alternatively: Tetrahydrofolate + NADP+ <=> Dihydrofolate + NADPH + H+ (R00939, EC 1.5.1.3). Catalysed by dihydrofolate reductase: DHFR.

Further reactions
* 7,8-Dihydroneopterin 3'-triphosphate => 6-Carboxy-5,6,7,8-tetrahydropterin. 7,8-Dihydroneopterin 3'-triphosphate + H2O <=> 6-Carboxy-5,6,7,8-tetrahydropterin + Acetaldehyde + Triphosphate (R09959, EC 4.1.2.50). Catalysed by 6-pyruvoyltetrahydropterin/6-carboxytetrahydropterin synthase: PTS.
* Dihydrofolate <=> Folate. Dihydrofolate + NAD+ <=> Folate + NADH + H+ (R02235, EC 1.5.1.3). Catalysed by dihydrofolate reductase: DHFR.
* Folate => Tetrahydrofolate. Tetrahydrofolate + 2 NAD+ <=> Folate + 2 NADH + 2 H+ (R00937, EC 1.5.1.3). Catalysed by dihydrofolate reductase: DHFR.
* Tetrahydrofolate <=> THF-L-glutamate. ATP + Tetrahydrofolate + L-Glutamate <=> ADP + Orthophosphate + THF-L-glutamate (R00942, EC 6.3.2.17). Catalysed by folylpolyglutamate synthase: FPGS.
* Folate => Tetrahydrofolate. Tetrahydrofolate + 2 NADP+ <=> Folate + 2 NADPH + 2 H+ (R00940, EC 1.5.1.3). Catalysed by dihydrofolate reductase: DHFR.
* Dihydrofolate <=> Folate. Dihydrofolate + NADP+ <=> Folate + NADPH + H+ (R02236, EC 1.5.1.3). Catalysed by dihydrofolate reductase: DHFR.
* 6-Pyruvoyltetrahydropterin => 6-Lactoyl-5,6,7,8-tetrahydropterin. 6-Lactoyl-5,6,7,8-tetrahydropterin + NADP+ <=> 6-Pyruvoyltetrahydropterin + NADPH + H+ (R04285, EC 1.1.1.184, 1.1.1.21). Catalysed by aldehyde reductase: AKR1B1 (102953851); carbonyl reductase 1: 102951798, 102962462, 102963221, 107180402.
* 6-Lactoyl-5,6,7,8-tetrahydropterin => Tetrahydrobiopterin. Tetrahydrobiopterin + NADP+ <=> 6-Lactoyl-5,6,7,8-tetrahydropterin + NADPH + H+ (R01813, EC 1.1.1.153). Catalysed by sepiapterin reductase: SPR.
* Tetrahydrobiopterin => 4a-Hydroxytetrahydrobiopterin. L-Phenylalanine + Tetrahydrobiopterin + Oxygen <=> L-Tyrosine + 4a-Hydroxytetrahydrobiopterin (R07211, EC 1.14.16.1). Catalysed by phenylalanine-4-hydroxylase: PAH (102972479).
* 4a-Hydroxytetrahydrobiopterin => Dihydrobiopterin. 4a-Hydroxytetrahydrobiopterin <=> Dihydrobiopterin + H2O (R04734, EC 4.2.1.96). Catalysed by 4a-hydroxytetrahydrobiopterin dehydratase: PCBD1 (102950855), PCBD2 (102953532).
* Dihydrobiopterin <=> Tetrahydrobiopterin. Dihydrobiopterin + NADH + H+ <=> Tetrahydrobiopterin + NAD+ (R01793, EC 1.5.1.34). Catalysed by dihydropteridine reductase: QDPR (102961901).
* Tetrahydrobiopterin => 4a-Hydroxytetrahydrobiopterin. L-Tyrosine + Tetrahydrobiopterin + Oxygen <=> 3,4-Dihydroxy-L-phenylalanine + 4a-Hydroxytetrahydrobiopterin (R07212, EC 1.14.16.2). Catalysed by tyrosine 3-monooxygenase: TH (102954972).
* Tetrahydrobiopterin => 4a-Hydroxytetrahydrobiopterin. L-Tryptophan + Tetrahydrobiopterin + Oxygen <=> 5-Hydroxy-L-tryptophan + 4a-Hydroxytetrahydrobiopterin (R07213, EC 1.14.16.4). Catalysed by tryptophan 5-monooxygenase: TPH2 (102948910), TPH1 (102969936).
* Dihydrobiopterin <=> Tetrahydrobiopterin. Dihydrobiopterin + NADPH + H+ <=> Tetrahydrobiopterin + NADP+ (R01794, EC 1.5.1.34). Catalysed by dihydropteridine reductase: QDPR.
* 7,8-Dihydrobiopterin => Tetrahydrobiopterin. Tetrahydrobiopterin + NADP+ <=> 7,8-Dihydrobiopterin + NADPH + H+ (R11765, EC 1.5.1.3). Catalysed by dihydrofolate reductase: DHFR.
* Sepiapterin => 7,8-Dihydrobiopterin. 7,8-Dihydrobiopterin + NADP+ <=> Sepiapterin + NADPH + H+ (R02975, EC 1.1.1.153, 1.1.1.184). Catalysed by sepiapterin reductase: SPR; carbonyl reductase 1: 102951798, 102962462, 102963221, 107180402.
* 6-Pyruvoyltetrahydropterin => 6-(1'-Hydroxy-2'-oxopropyl)-tetrahydropterin. 6-(1'-Hydroxy-2'-oxopropyl)-tetrahydropterin + NADP+ <=> 6-Pyruvoyltetrahydropterin + NADPH + H+ (R11763, EC 1.1.1.153, 1.1.1.213). Catalysed by sepiapterin reductase: SPR; aldo-keto reductase family 1 member C3: 102963188.
* 6-(1'-Hydroxy-2'-oxopropyl)-tetrahydropterin => Tetrahydrobiopterin. Tetrahydrobiopterin + NADP+ <=> 6-(1'-Hydroxy-2'-oxopropyl)-tetrahydropterin + NADPH + H+ (R11764, EC 1.1.1.21). Catalysed by aldehyde reductase: AKR1B1.
* Molybdoenzyme molybdenum cofactor => Thio-molybdenum cofactor. Molybdoenzyme molybdenum cofactor + L-Cysteine + Reduced acceptor + H+ <=> Thio-molybdenum cofactor + L-Alanine + H2O + Acceptor (R11583, EC 2.8.1.9). Catalysed by molybdenum cofactor sulfurtransferase: MOCOS (102960562).
* THF-polyglutamate <=> THF-polyglutamate. ATP + THF-polyglutamate(n) + L-Glutamate <=> ADP + Orthophosphate + THF-polyglutamate(n+1) (R04241, EC 6.3.2.17). Catalysed by folylpolyglutamate synthase: FPGS.
* THF-polyglutamate => Tetrahydrofolate. THF-polyglutamate + (n-1) H2O <=> Tetrahydrofolate + (n-1) L-Glutamate (R04242, EC 3.4.19.9). Catalysed by gamma-glutamyl hydrolase: GGH (102970330).

Modules complete in this genome
* Tetrahydrobiopterin biosynthesis, GTP => BH4 (M00842)
* Molybdenum cofactor biosynthesis, GTP => molybdenum cofactor (M00880)
